Type IVB secretion/DNA transfer system in Psychromonas ingrahamii 37

Genome GCF_000015285.1 (Gammaproteobacteria); 1 of 7 orthologous groups present.

- DotG, Type IVB secretion/DNA transfer system protein DotG/IcmE, contains pentapeptide repeats (COG1357): PING_RS00160 (WP_011768459.1, 348 aa), PING_RS00180 (WP_011768463.1, 976 aa), PING_RS00185 (WP_011768464.1, 359 aa), PING_RS19300 (WP_011768458.1, 949 aa)
Not found in this genome: DotC (COG6034), DotD (COG6035), DotE (COG6036), DotF (COG6037), DotH (COG6038), DotN (COG6039)
